Murein Biosynthesis in Thermoanaerobacter italicus Ab9
Subsystem of EMBL GEMs Thermoanaerobacter italicus Ab9, a genome-scale metabolic model of Thermoanaerobacter italicus Ab9. It holds 4 reactions and 3 genes.
The model file names no subsystems; reactions are grouped by the subsystem or pathway that their identifiers have in BiGG, VMH, KEGG or MetaCyc, so a group may be only a fragment of its pathway.

reaction | equation | compartment | EC | gene rule | PMID
N-Acetylneuraminate pyruvate-lyase | N-Acetyl-D-mannosamine + H2O + Phosphoenolpyruvate -> N-Acetylneuraminate + Phosphate | cytosol | 2.5.1.56 | WP_012994611.1 | -
Murein polymerizing transglycosylase | 2 Undecaprenyl-diphospho-N-acetylmuramoyl-(N-acetylglucosamine)-L-ala-D-glu-meso-2,6-diaminopimeloyl-D-ala-D-ala [cytosol] -> 2 H+ [cytosol] + 2 Undecaprenyl diphosphate [cytosol] + Two linked disacharide pentapeptide murein units (uncrosslinked, middle of chain) [periplasm] | several | - | WP_012995479.1 | -
Murein crosslinking transpeptidase 1A:(A2pm->D-ala) (periplasm) | Two linked disacharide pentapeptide murein units (uncrosslinked, middle of chain) -> D-Alanine + Two disacharide linked murein units, pentapeptide crosslinked tetrapeptide (A2pm->D-ala) (middle of chain) | periplasm | - | WP_012995118.1 | -
Murein L,D-carboxypeptidase (murein5px4p) (periplasm) | H2O + Two disacharide linked murein units, pentapeptide crosslinked tetrapeptide (A2pm->D-ala) (middle of chain) -> D-Alanyl-D-alanine + Two disacharide linked murein units, tripeptide crosslinked tetrapeptide (A2pm->D-ala) (middle of chain) | periplasm | 3.4.17.13 | - | -

Genes: WP_012994611.1, WP_012995118.1, WP_012995479.1